# Virion - Lassa virus and SFTS virus - Astur gentilis (Northern goshawk)
KEGG pathway agen03273
Organism: Astur gentilis (Northern goshawk) (Eukaryotes > Animals > Birds > Accipitriformes)
Derived from the reference map by orthology, which does not show that the pathway is active here.
Only part of this genome's gene assignments is listed here.
Class: Genetic Information Processing > Information processing in viruses

## Genes
- DAG1 (126049780): dystroglycan 1 [K06265]
- TFRC (126039401): transferrin receptor protein 1 isoform X1 [K06503]
- 126043186: C-type lectin domain family 4 member L/M [K06563]
- NRP2 (126041705): neuropilin 2 [K06819]
- MYH11 (126033890): myosin-11 isoform X1 [K10352]
